Formaldehyde degradation in Erwinia typographi

Class: One-carbon metabolism. Proteins placed by automatic annotation (unreviewed entries).

Sub-pathway: formate from formaldehyde (glutathione route)
Step 1 of 3: S-(hydroxymethyl)glutathione synthase (EC 4.4.1.22). Genes: gfa (NG99_08220, A0A0A3Z9Z5)
  S-(hydroxymethyl)glutathione = glutathione + formaldehyde [RHEA:22488]
